A KEGG organism pathway
Organism: Corynebacterium aquatimens (Prokaryotes > Bacteria > Actinomycetota > Corynebacterium)
Derived from the reference map by orthology, which does not show that the pathway is active here.

Genes
* ung (CAQUA_06470): Uracil-DNA glycosylase [K03648; EC 3.2.2.27]
* mutY (CAQUA_01985): A/G-specific adenine glycosylase [K03575; EC 3.2.2.31]
* CAQUA_07965: 3-methyladenine DNA glycosylase [K03652; EC 3.2.2.21]
* fpg1 (CAQUA_04235): Formamidopyrimidine-DNA glycosylase 1 [K10563; EC 3.2.2.23, 4.2.99.18]
* nei3 (CAQUA_11055): Endonuclease 8 1 [K10563; EC 3.2.2.23, 4.2.99.18]
* nei4 (CAQUA_11120): Endonuclease 8 1 [K10563; EC 3.2.2.23, 4.2.99.18]
* nei1 (CAQUA_08245): Endonuclease 8 1 [K05522; EC 3.2.2.-, 4.2.99.18]
* nei2 (CAQUA_08320): Endonuclease 8 1 [K05522; EC 3.2.2.-, 4.2.99.18]
* tag (CAQUA_08045): DNA-3-methyladenine glycosylase 1 [K01246; EC 3.2.2.20]
* xthA (CAQUA_01700): Exodeoxyribonuclease III [K01142; EC 3.1.11.2]
* exoA (CAQUA_09410): Exodeoxyribonuclease [K01142; EC 3.1.11.2]
* polA (CAQUA_06300): DNA polymerase I [K02335; EC 2.7.7.7]
* ligA2 (CAQUA_06775): DNA ligase [K01972; EC 6.5.1.2]

This pathway is Base excision repair - Corynebacterium aquatimens.
KEGG pathway caqm03410
Class: Genetic Information Processing > Replication and repair

Base excision repair (BER) is the predominant DNA damage repair pathway for the processing of small base lesions, derived from oxidation and alkylation damages. BER is normally defined as DNA repair initiated by lesion-specific DNA glycosylases and completed by either of the two sub-pathways: short-patch BER where only one nucleotide is replaced and long-patch BER where 2-13 nucleotides are replaced. Each sub-pathway of BER relies on the formation of protein complexes that assemble at the site of the DNA lesion and facilitate repair in a coordinated fashion. This process of complex formation appears to provide an increase in specificity and efficiency to the BER pathway, thereby facilitating the maintenance of genome integrity by preventing the accumulation of highly toxic repair intermediates.
